Sulfur metabolism in Oryzias latipes

Class: Energy metabolism. Proteins placed by automatic annotation (unreviewed entries).

Member: sulfite oxidase (EC 1.8.3.1). Genes: suox (A0A3B3H494)
  sulfite + O2 + H2O = sulfate + H2O2 [RHEA:24600]
